Organism: Halomonas cerina. Proteins placed by automatic annotation (unreviewed entries).

Sub-pathway: L-valine from pyruvate
Step 1 of 4: acetolactate synthase (EC 2.2.1.6). Genes: FHR94_002920 (A0A839VCB8), FHR94_002921 (A0A839VGX5)
  2 pyruvate + H(+) = (2S)-2-acetolactate + CO2 [RHEA:25249]
Step 2 of 4: ketol-acid reductoisomerase (NADP(+)) (EC 1.1.1.86); ketol-acid reductoisomerase [NAD(P)(+)] (EC 1.1.1.383). Genes: ilvC (FHR94_002918, A0A839V7L5)
  (2R)-2,3-dihydroxy-3-methylbutanoate + NADP(+) = (2S)-2-acetolactate + NADPH + H(+) [RHEA:22068]
  (2R,3R)-2,3-dihydroxy-3-methylpentanoate + NADP(+) = (S)-2-ethyl-2-hydroxy-3-oxobutanoate + NADPH + H(+) [RHEA:13493]
Step 3 of 4: dihydroxy-acid dehydratase (EC 4.2.1.9). Genes: ilvD (FHR94_001773, A0A839V993), ilvD (FHR94_000851, A0A839VA86)
  (2R)-2,3-dihydroxy-3-methylbutanoate = 3-methyl-2-oxobutanoate + H2O [RHEA:24809]
  (2R,3R)-2,3-dihydroxy-3-methylpentanoate = (S)-3-methyl-2-oxopentanoate + H2O [RHEA:27694]
Step 4 of 4: branched-chain-amino-acid transaminase (EC 2.6.1.42). Genes: ilvE (FHR94_003419, A0A839VFK9)
  L-leucine + 2-oxoglutarate = 4-methyl-2-oxopentanoate + L-glutamate [RHEA:18321]
  L-isoleucine + 2-oxoglutarate = (S)-3-methyl-2-oxopentanoate + L-glutamate [RHEA:24801]
  L-valine + 2-oxoglutarate = 3-methyl-2-oxobutanoate + L-glutamate [RHEA:24813]
Step 4 of 4: branched-chain-amino-acid transaminase (EC 2.6.1.42). Genes: FHR94_002708 (A0A839VDJ2)
  L-valine + 2-oxoglutarate = 3-methyl-2-oxobutanoate + L-glutamate [RHEA:24813]
  L-isoleucine + 2-oxoglutarate = (S)-3-methyl-2-oxopentanoate + L-glutamate [RHEA:24801]
  L-leucine + 2-oxoglutarate = 4-methyl-2-oxopentanoate + L-glutamate [RHEA:18321]

Pathway: L-valine biosynthesis (amino-acid biosynthesis) in Halomonas cerina.
